A KEGG organism pathway
Organism: Psychrobacillus psychrotolerans (Prokaryotes > Bacteria > Bacilli > Psychrobacillus)
Projected from a reference pathway through KEGG orthologs, so not all of it need apply to this organism.
Only part of this genome's gene assignments is listed here.

Reactions
4-Methyl-2-oxopentanoate + Thiamin diphosphate => 3-Methyl-1-hydroxybutyl-ThPP. 4-Methyl-2-oxopentanoate + Thiamin diphosphate <=> 3-Methyl-1-hydroxybutyl-ThPP + CO2 (R07601, EC 1.2.4.4). Catalysed by 2-oxoisovalerate dehydrogenase E1 component subunit alpha: ACN6MU_07100.
3-Methyl-1-hydroxybutyl-ThPP + Enzyme N6-(lipoyl)lysine <=> [Dihydrolipoyllysine-residue (2-methylpropanoyl)transferase] S-(3-methylbutanoyl)dihydrolipoyllysine + Thiamin diphosphate (R07602, EC 1.2.4.4). Catalysed by 2-oxoisovalerate dehydrogenase E1 component subunit alpha: ACN6MU_07100.
Enzyme N6-(dihydrolipoyl)lysine => Enzyme N6-(lipoyl)lysine. Enzyme N6-(dihydrolipoyl)lysine + NAD+ <=> Enzyme N6-(lipoyl)lysine + NADH + H+ (R07618, EC 1.8.1.4). Catalysed by dihydrolipoyl dehydrogenase: lpdA (ACN6MU_07105).
L-Leucine <=> 4-Methyl-2-oxopentanoate. L-Leucine + H2O + NAD+ <=> 4-Methyl-2-oxopentanoate + Ammonia + NADH + H+ (R01088, EC 1.4.1.9). Catalysed by leucine dehydrogenase: bcd (ACN6MU_07110).
3-Methyl-2-oxobutanoic acid + Thiamin diphosphate => 2-Methyl-1-hydroxypropyl-ThPP. 3-Methyl-2-oxobutanoic acid + Thiamin diphosphate <=> 2-Methyl-1-hydroxypropyl-ThPP + CO2 (R07599, EC 1.2.4.4). Catalysed by 2-oxoisovalerate dehydrogenase E1 component subunit alpha: ACN6MU_07100.
2-Methyl-1-hydroxypropyl-ThPP + Enzyme N6-(lipoyl)lysine <=> [Dihydrolipoyllysine-residue (2-methylpropanoyl)transferase] S-(2-methylpropanoyl)dihydrolipoyllysine + Thiamin diphosphate (R07600, EC 1.2.4.4). Catalysed by 2-oxoisovalerate dehydrogenase E1 component subunit alpha: ACN6MU_07100.
(S)-3-Methyl-2-oxopentanoic acid + Thiamin diphosphate => 2-Methyl-1-hydroxybutyl-ThPP. (S)-3-Methyl-2-oxopentanoic acid + Thiamin diphosphate <=> 2-Methyl-1-hydroxybutyl-ThPP + CO2 (R07603, EC 1.2.4.4). Catalysed by 2-oxoisovalerate dehydrogenase E1 component subunit alpha: ACN6MU_07100.
Enzyme N6-(lipoyl)lysine + 2-Methyl-1-hydroxybutyl-ThPP => [Dihydrolipoyllysine-residue (2-methylpropanoyl)transferase] S-(2-methylbutanoyl)dihydrolipoyllysine + Thiamin diphosphate. 2-Methyl-1-hydroxybutyl-ThPP + Enzyme N6-(lipoyl)lysine <=> [Dihydrolipoyllysine-residue (2-methylpropanoyl)transferase] S-(2-methylbutanoyl)dihydrolipoyllysine + Thiamin diphosphate (R07604, EC 1.2.4.4). Catalysed by 2-oxoisovalerate dehydrogenase E1 component subunit alpha: ACN6MU_07100.
L-Valine <=> 3-Methyl-2-oxobutanoic acid. L-Valine + H2O + NAD+ <=> 3-Methyl-2-oxobutanoic acid + Ammonia + NADH + H+ (R01434, EC 1.4.1.9). Catalysed by leucine dehydrogenase: bcd.

The pathway described above: Valine, leucine and isoleucine degradation - Psychrobacillus psychrotolerans
KEGG pathway ppst00280
Class: Metabolism > Amino acid metabolism
